Valine, leucine, and isoleucine metabolism in Streptomyces xiamenensis 318
Subsystem of EMBL GEMs Streptomyces xiamenensis 318, a genome-scale metabolic model of Streptomyces xiamenensis 318. It holds 21 reactions and 16 genes.
The model file names no subsystems; reactions are grouped by the subsystem or pathway that their identifiers have in BiGG, VMH, KEGG or MetaCyc, so a group may be only a fragment of its pathway.

reaction | equation | compartment | EC | gene rule | PMID
3HBCOAHL: 3-hydroxyisobutyryl-CoA hydrolase | H2O + (S)-3-Hydroxyisobutyryl-CoA => CoA + H+ + 3-Hydroxy-2-methylpropanoate | cytosol | 3.1.2.4 | - | -
HIBDkt: 3-hydroxyisobutyrate dehydrogenase | NAD+ + 3-Hydroxy-2-methylpropanoate => H+ + NADH + (S)-Methylmalonate semialdehyde | cytosol | 1.1.1.35 | - | -
ACOADH2: Acyl CoA dehydrogenase  isobutyryl CoA | O2 + 2 Isobutyryl-CoA => 2 H2O + 2 2-Methylprop-2-enoyl-CoA | cytosol | 1.3.99.2 | SXIM_RS18815 | -
DHAD1: Dihydroxy-acid dehydratase (2,3-dihydroxy-3-methylbutanoate) | (R)-2,3-Dihydroxy-3-methylbutanoate => 3-Methyl-2-oxobutanoate + H2O | cytosol | 4.2.1.9 | ilvD or araD | -
IPPS: 2-isopropylmalate synthase | 3-Methyl-2-oxobutanoate + Acetyl-CoA + H2O => 3-Carboxy-3-hydroxy-4-methylpentanoate + CoA + H+ | cytosol | 2.3.3.13 | cimA or WP_046723330.1 | -
IPPMIb: 2-isopropylmalate hydratase | 2-Isopropylmaleate + H2O <=> 3-Carboxy-3-hydroxy-4-methylpentanoate | cytosol | 4.2.1.33 | leuD and leuC | -
VALDHr: Valine dehydrogenase | H2O + NAD+ + L-Valine <=> 3-Methyl-2-oxobutanoate + H+ + NADH + Ammonium | cytosol | 1.4.1.23, 1.4.1.9 | SXIM_RS14620 | -
VALTA: Valine transaminase | 2-Oxoglutarate + L-Valine <=> 3-Methyl-2-oxobutanoate + L-Glutamate | cytosol | 2.6.1.6 | SXIM_RS21485 or SXIM_RS01935 | -
VPAMTr: Valine-pyruvate aminotransferase | 3-Methyl-2-oxobutanoate + L-Alanine => Pyruvate + L-Valine | cytosol | 2.6.1.66 | SXIM_RS23475 | -
ACHBS: 2-aceto-2-hydroxybutanoate synthase | 2-Oxobutanoate + H+ + Pyruvate => (S)-2-Aceto-2-hydroxybutanoate + CO2 | cytosol | 2.2.1.6 | - | -
KARA2: Ketol-acid reductoisomerase (2-Acetolactate) | (S)-2-Aceto-2-hydroxybutanoate + H+ + NADPH <=> (R)-2,3-Dihydroxy-3-methylpentanoate + NADP+ | cytosol | 1.1.1.86 | ilvC | -
DHAD2: Dihydroxy-acid dehydratase (2,3-dihydroxy-3-methylpentanoate) | (R)-2,3-Dihydroxy-3-methylpentanoate => (S)-3-Methyl-2-oxopentanoate + H2O | cytosol | 4.2.1.9 | ilvD or araD | -
ILETA: Isoleucine transaminase | 2-Oxoglutarate + L-Isoleucine <=> (S)-3-Methyl-2-oxopentanoate + L-Glutamate | cytosol | 2.6.1.42 | SXIM_RS21485 or SXIM_RS01935 | -
LEUTA: Leucine transaminase | 2-Oxoglutarate + L-Leucine <=> 4-Methyl-2-oxopentanoate + L-Glutamate | cytosol | 2.6.1.67 | SXIM_RS21485 or SXIM_RS01935 | -
LLEUDr: L leucine dehydrogenase | H2O + L-Leucine + NAD+ <=> 4-Methyl-2-oxopentanoate + H+ + NADH + Ammonium | cytosol | 1.4.1.9 | SXIM_RS14620 | -
ACLS: Acetolactate synthase | H+ + 2 Pyruvate => (S)-2-Acetolactate + CO2 | cytosol | 2.2.1.6 | ilvN and WP_043178863.1 | -
KARA1: Ketol-acid reductoisomerase (2,3-dihydroxy-3-methylbutanoate) | (R)-2,3-Dihydroxy-3-methylbutanoate + NADP+ <=> (S)-2-Acetolactate + H+ + NADPH | cytosol | 1.1.1.86 | ilvC | -
IPMD: 3-isopropylmalate dehydrogenase | 3-Carboxy-2-hydroxy-4-methylpentanoate + NAD+ => 3-Carboxy-4-methyl-2-oxopentanoate + H+ + NADH | cytosol | 1.1.1.85 | SXIM_RS21480 | -
OMCDC: 2-Oxo-4-methyl-3-carboxypentanoate decarboxylation | 3-Carboxy-4-methyl-2-oxopentanoate + H+ => 4-Methyl-2-oxopentanoate + CO2 | cytosol | 1.1.1.85 | none (spontaneous) | -
IPPMIa: 3-isopropylmalate dehydratase | 3-Carboxy-2-hydroxy-4-methylpentanoate <=> 2-Isopropylmaleate + H2O | cytosol | 4.2.1.33 | leuD and leuC | -
THRD_L: L-threonine deaminase | L-Threonine => 2-Oxobutanoate + Ammonium | cytosol | 4.3.1.19 | ilvA | -